GMP biosynthesis in Microbacterium azadirachtae

Class: Purine metabolism. Proteins placed by automatic annotation (unreviewed entries).

Sub-pathway: GMP from XMP (L-Gln route)
Step 1 of 1: GMP synthase (glutamine-hydrolyzing) (EC 6.3.5.2). Genes: guaA_2 (RL72_01878, A0A0F0KXF7), guaA (RS86_03319, A0A0F0LDK9)
  XMP + L-glutamine + ATP + H2O = GMP + L-glutamate + AMP + diphosphate + 2 H(+) [RHEA:11680]
